A KEGG organism pathway
Organism: Deinococcus deserti (Prokaryotes > Bacteria > Deinococcota > Deinococcus)
Projected from a reference pathway through KEGG orthologs, so not all of it need apply to this organism.

## Reactions
dTDP-glucose => dTDP-4-oxo-6-deoxy-D-glucose. dTDP-glucose <=> dTDP-4-oxo-6-deoxy-D-glucose + H2O (R06513, EC 4.2.1.46). Catalysed by dTDP-glucose 4,6-dehydratase: Deide_20317.
(S)-4-Hydroxymandelate => 4-Hydroxyphenylglyoxylate. (S)-4-Hydroxymandelate + Oxygen <=> 4-Hydroxyphenylglyoxylate + Hydrogen peroxide (R06633, EC 1.1.3.46). Catalysed by 4-hydroxymandelate oxidase: Deide_15560.

The pathway described above: Biosynthesis of vancomycin group antibiotics - Deinococcus deserti
KEGG pathway ddr01055
Class: Metabolism > Metabolism of terpenoids and polyketides
